Organism: Vanilla planifolia
Source: MapMan bin assignment (PLAZA 5.0)

Genes assigned to this bin (3):
- HPP92_014025
- HPP92_016972
- HPP92_021086

MapMan bin: External stimuli response > light > red/far red light > phytochrome photoreceptor (PHY)
Identifier: 26.1.1.1
Parent bin: External stimuli response > light > red/far red light
